Ribosome biogenesis in eukaryotes - Ctenopharyngodon idella (grass carp)
KEGG pathway cide03008
Organism: Ctenopharyngodon idella (grass carp) (Eukaryotes > Animals > Fishes > Cypriniformes)
Projected from a reference pathway through KEGG orthologs, so not all of it need apply to this organism.
Class: Genetic Information Processing > Translation

[Genes]
- pop1 (127497323): ribonuclease P/MRP protein subunit POP1 [K01164; EC 3.1.26.5]
- 127507967: 18S ribosomal RNA [K01979]
- csnk2a1 (127496780): casein kinase II subunit alpha [K03097; EC 2.7.11.1]
- zgc:86598 (127501619): STKc_CK2_alpha domain-containing protein [K03097; EC 2.7.11.1]
- csnk2a2b (127507406): casein kinase II subunit alpha' isoform X1 [K03097; EC 2.7.11.1]
- csnk2a2a (127516673): casein kinase 2, alpha prime polypeptide a [K03097; EC 2.7.11.1]
- csnk2a4 (127522422): casein kinase II subunit alpha isoform X1 [K03097; EC 2.7.11.1]
- csnk2b (127501134): casein kinase II subunit beta [K03115]
- eif6 (127514126): translation initiation factor 6 [K03264]
- pop5 (127517025): ribonuclease P/MRP protein subunit POP5 [K03537; EC 3.1.26.5]
- pop4 (127515475): ribonuclease P protein subunit POP4 [K03538; EC 3.1.26.5]
- rpp30 (127523863): ribonuclease P/MRP protein subunit RPP1 [K03539; EC 3.1.26.5]
- drosha (127523794): ribonuclease III [K03685; EC 3.1.26.3]
- gtpbp4 (127495170): nucleolar GTP-binding protein [K06943]
- riok1 (127506147): serine/threonine-protein kinase RIO1 [K07178; EC 2.7.11.1]
- riok2 (127512084): serine/threonine-protein kinase RIO2 [K07179; EC 2.7.11.1]
- nmd3 (127495114): 60S ribosomal export protein NMD3 [K07562]
- ran (127494359): GTP-binding nuclear protein Ran [K07936]
- 127513477: RNA 3'-terminal phosphate cyclase-like protein [K11108]
- gar1 (127494637): H/ACA ribonucleoprotein complex subunit 1 [K11128]
- nhp2 (127503245): H/ACA ribonucleoprotein complex subunit 2 [K11129]
- nop10 (127516522): H/ACA ribonucleoprotein complex subunit 3 [K11130]
- dkc1 (127503916): H/ACA ribonucleoprotein complex subunit 4 [K11131; EC 5.4.99.-]
- nob1 (127499490): RNA-binding protein NOB1 [K11883]
- xrn1 (127496817): 5'-3' exoribonuclease 1 [K12618; EC 3.1.13.-]
- xrn2 (127502148): 5'-3' exoribonuclease 2 [K12619; EC 3.1.13.-]
- rexo2 (127521650): oligoribonuclease [K13288; EC 3.1.-.-]
- nxf1b (127504237): nuclear RNA export factor 1 [K14284]
- nxt2 (127525709): NTF2-related export protein 1/2 [K14285]
- 127521536: small nucleolar RNA U3 [K14483]
- nat10 (127500264): N-acetyltransferase 10 [K14521; EC 2.3.1.-]
- rpp38 (127497692): ribonucleases P/MRP protein subunit RPP38 [K14523; EC 3.1.26.5]
- 127499684: ribonuclease P protein subunit p25-like protein [K14525; EC 3.1.26.5]
- pop7 (127515252): ribonuclease P/MRP protein subunit RPP20 [K14527; EC 3.1.26.5]
- rpp40 (127498199): ribonucleases P/MRP protein subunit RPP40 [K14530; EC 3.1.26.5]
- efl1 (127515930): ribosome assembly protein 1 [K14536; EC 3.6.5.-]
- gnl2 (127497027): nuclear GTP-binding protein [K14537]
- lsg1 (127522228): large subunit GTPase 1 [K14539; EC 3.6.1.-]
- nol6 (127512175): U3 small nucleolar RNA-associated protein 22 [K14544]
- rrp7a (127508190): ribosomal RNA-processing protein 7 [K14545]
- wdr43 (127498662): U3 small nucleolar RNA-associated protein 5 [K14546]
- utp4 (127500070): U3 small nucleolar RNA-associated protein 4 [K14548]
- utp15 (127499315): U3 small nucleolar RNA-associated protein 15 [K14549]
- heatr1 (127523470): U3 small nucleolar RNA-associated protein 10 [K14550]
- wdr75 (127519233): NET1-associated nuclear protein 1 (U3 small nucleolar RNA-associated protein 17) [K14552]
- utp18 (127500482): U3 small nucleolar RNA-associated protein 18 [K14553]
- wdr36 (127513161): U3 small nucleolar RNA-associated protein 21 [K14554]
- tbl3 (127508293): U3 small nucleolar RNA-associated protein 13 [K14555]
- wdr3 (127519377): U3 small nucleolar RNA-associated protein 12 [K14556]
- utp6 (127514890): U3 small nucleolar RNA-associated protein 6 [K14557]
- pwp2h (127514033): periodic tryptophan protein 2 [K14558]
- mphosph10 (127515460): U3 small nucleolar ribonucleoprotein protein MPP10 [K14559]
- imp3 (127523342): U3 small nucleolar ribonucleoprotein protein IMP3 [K14560]
- imp4 (127512957): U3 small nucleolar ribonucleoprotein protein IMP4 [K14561]
- fbl (127496863): rRNA 2'-O-methyltransferase fibrillarin [K14563; EC 2.1.1.-]
- nop58 (127514285): nucleolar protein 58 [K14565]
- fcf1 (127498605): U3 small nucleolar RNA-associated protein 24 [K14566]
- si:dkey-251i10.3 (127513031): U3 small nucleolar RNA-associated protein 14 [K14567]
- emg1 (127497870): rRNA small subunit pseudouridine methyltransferase Nep1 [K14568; EC 2.1.1.260]
- bms1 (127523323): ribosome biogenesis protein BMS1 [K14569]
- nvl (127525100): ribosome biogenesis ATPase [K14571]
- mdn1 (127501788): midasin [K14572]
- rbm28 (127500026): RNA-binding protein 28 isoform X1 [K14573]
- 127502634: RNA-binding protein 28-like [K14573]
- sbds (127495370): ribosome maturation protein SDO1 [K14574]
- afg2a (127494049): ATPase family gene 2 protein homolog A [K14575]
- ak6 (127512858): adenylate kinase isoenzyme 6 [K18532; EC 2.7.4.3]
